Tetrahydrofolate biosynthesis in Dyadobacter luteus

Class: Cofactor biosynthesis. Proteins placed by automatic annotation (unreviewed entries).

Sub-pathway: 2-amino-4-hydroxy-6-hydroxymethyl-7,8-dihydropteridine diphosphate from 7,8-dihydroneopterin triphosphate
Step 3 of 4: dihydroneopterin aldolase (EC 4.1.2.25). Genes: folB (DSL64_12445, A0A3D8YC62)
  7,8-dihydroneopterin = 6-hydroxymethyl-7,8-dihydropterin + glycolaldehyde [RHEA:10540]

Sub-pathway: 5,6,7,8-tetrahydrofolate from 7,8-dihydrofolate
Step 1 of 1: dihydrofolate reductase (EC 1.5.1.3). Genes: DSL64_26540 (A0A3D8Y4D2), DSL64_22630 (A0A3D8Y5V4)
  (6S)-5,6,7,8-tetrahydrofolate + NADP(+) = 7,8-dihydrofolate + NADPH + H(+) [RHEA:15009]

Not placed at a step:
Other members. Genes: folK (DSL64_20130, A0A3D8Y6V3)
